MapMan bin: Protein homeostasis > ubiquitin-proteasome system > ubiquitin-fold protein conjugation > URM conjugation > ubiquitin-fold protein (URM1)
Species: Durio zibethinus
Database: MapMan bin assignment (PLAZA 5.0)
Identifier: 19.2.2.7.1
Parent bin: Protein homeostasis > ubiquitin-proteasome system > ubiquitin-fold protein conjugation > URM conjugation

Genes assigned to this bin (2):
- Duzib133G0791
- Duzib138G0401
